Glutathione metabolism in Mesobacillus zeae

Class: Sulfur metabolism. Proteins placed by automatic annotation (unreviewed entries).

Member: gamma-glutamyltransferase (EC 2.3.2.2); glutathione gamma-glutamate hydrolase (EC 3.4.19.13). Genes: ggt (D1970_10425, A0A398B6J8)
  an N-terminal (5-L-glutamyl)-[peptide] + an alpha-amino acid = 5-L-glutamyl amino acid + an N-terminal L-alpha-aminoacyl-[peptide] [RHEA:23904]
  glutathione + H2O = L-cysteinylglycine + L-glutamate [RHEA:28807]
  an S-substituted glutathione + H2O = an S-substituted L-cysteinylglycine + L-glutamate [RHEA:59468]
Member: glutathione gamma-glutamate hydrolase (EC 3.4.19.13); gamma-glutamyltransferase (EC 2.3.2.2). Genes: ggt (D1970_00750, A0A398BEP2)
  glutathione + H2O = L-cysteinylglycine + L-glutamate [RHEA:28807]
  an S-substituted glutathione + H2O = an S-substituted L-cysteinylglycine + L-glutamate [RHEA:59468]
  an N-terminal (5-L-glutamyl)-[peptide] + an alpha-amino acid = 5-L-glutamyl amino acid + an N-terminal L-alpha-aminoacyl-[peptide] [RHEA:23904]
